Fatty acid biosynthesis in Cellulomonas cellasea DSM 20118

Class: Lipid metabolism. Proteins placed by automatic annotation (unreviewed entries).

Member: beta-ketoacyl-[acyl-carrier-protein] synthase III (EC 2.3.1.180). Genes: fabH (Q760_01350, A0A0A0BBU2)
  malonyl-[ACP] + acetyl-CoA + H(+) = 3-oxobutanoyl-[ACP] + CO2 + CoA [RHEA:12080]
Member: beta-ketoacyl-[acyl-carrier-protein] synthase I (EC 2.3.1.41); beta-ketoacyl-[acyl-carrier-protein] synthase II (EC 2.3.1.179). Genes: Q760_01360 (A0A0A0BCF3)
  a fatty acyl-[ACP] + malonyl-[ACP] + H(+) = a 3-oxoacyl-[ACP] + holo-[ACP] + CO2 [RHEA:22836]
  (9Z)-hexadecenoyl-[ACP] + malonyl-[ACP] + H(+) = 3-oxo-(11Z)-octadecenoyl-[ACP] + holo-[ACP] + CO2 [RHEA:55040]
Other members. Genes: acpP (Q760_01355, A0A0A0BBN7)
